Chorismate biosynthesis in Moraxella pluranimalium

Class: Metabolic intermediate biosynthesis. Proteins placed by automatic annotation (unreviewed entries).

Sub-pathway: chorismate from D-erythrose 4-phosphate and phosphoenolpyruvate
Step 1 of 7: 3-deoxy-7-phosphoheptulonate synthase (EC 2.5.1.54). Genes: B0680_06315 (A0A1T0CMJ8)
  D-erythrose 4-phosphate + phosphoenolpyruvate + H2O = 7-phospho-2-dehydro-3-deoxy-D-arabino-heptonate + phosphate [RHEA:14717]
Step 2 of 7: 3-dehydroquinate synthase (EC 4.2.3.4). Genes: aroB (B0680_09215, A0A1T0CJX3)
  7-phospho-2-dehydro-3-deoxy-D-arabino-heptonate = 3-dehydroquinate + phosphate [RHEA:21968]
Step 3 of 7: 3-dehydroquinate dehydratase (EC 4.2.1.10). Genes: aroQ (B0680_04570, A0A1T0CQU0)
  3-dehydroquinate = 3-dehydroshikimate + H2O [RHEA:21096]
Step 4 of 7: shikimate dehydrogenase (NADP(+)) (EC 1.1.1.25). Genes: aroE (B0680_07810, A0A1T0CM26)
  shikimate + NADP(+) = 3-dehydroshikimate + NADPH + H(+) [RHEA:17737]
Step 5 of 7: shikimate kinase (EC 2.7.1.71). Genes: aroK (B0680_09210, A0A1T0CJX7)
  shikimate + ATP = 3-phosphoshikimate + ADP + H(+) [RHEA:13121]
Step 6 of 7: 3-phosphoshikimate 1-carboxyvinyltransferase (EC 2.5.1.19). Genes: aroA (B0680_03090, A0A1T0CRY8)
  3-phosphoshikimate + phosphoenolpyruvate = 5-O-(1-carboxyvinyl)-3-phosphoshikimate + phosphate [RHEA:21256]
Step 7 of 7: chorismate synthase (EC 4.2.3.5). Genes: aroC (B0680_00285, A0A1T0CVW1)
  5-O-(1-carboxyvinyl)-3-phosphoshikimate = chorismate + phosphate [RHEA:21020]
